CTP biosynthesis via salvage pathway in Malassezia restricta CBS 7877

Class: Pyrimidine metabolism. Proteins placed by automatic annotation (unreviewed entries).

Sub-pathway: CTP from cytidine
Step 1 of 3: uridine/cytidine kinase (EC 2.7.1.48). Genes: Uckl1 (DNF11_1883, A0A3G2S414)
  uridine + ATP = UMP + ADP + H(+) [RHEA:16825]
  cytidine + ATP = CMP + ADP + H(+) [RHEA:24674]
